Stilbenoid, diarylheptanoid and gingerol biosynthesis - Setaria italica (foxtail millet)
KEGG pathway sita00945
Organism: Setaria italica (foxtail millet) (Eukaryotes > Plants > Monocots > Grass family)
Genes are placed on KEGG's reference pathway by orthology. The organism may not use every step.
Class: Metabolism > Biosynthesis of other secondary metabolites

Stilbenoids are a group of phenolic compounds, biosynthetically interrelated through their common origin from a C6-C2-C6 intermediate, such as resveratol found in grapes. Stilbenoids can also exist as glycosides (e.g., piceid). Combretastatins are potentially useful stilbenoid natural products with known antitumor activity. Diarylheptanoid is a compound group having phenyl rings at 1,7 positions of n-heptane (C6-C7-C6), such as curcumin found in the ginger family. [6]-Gingerol is a major active component of ginger and has diverse pharmacologic effects.

Reactions:
- Cinnamoyl-CoA => p-Coumaroyl-CoA. Cinnamoyl-CoA + [Reduced NADPH---hemoprotein reductase] + Oxygen <=> p-Coumaroyl-CoA + [Oxidized NADPH---hemoprotein reductase] + H2O (R08815, EC 1.14.14.91). Catalysed by trans-cinnamate 4-monooxygenase: 101773281, 101768416.
- p-Coumaroyl-CoA => 4-Coumaroylshikimate. p-Coumaroyl-CoA + Shikimate <=> CoA + 4-Coumaroylshikimate (R02416, EC 2.3.1.133). Catalysed by shikimate O-hydroxycinnamoyltransferase: 101772973, 101777158, 101777570, 101778785, 101760763, 101761166, 101753438, 101755357, 101766579, 101772566, 101778570.
- 4-Coumaroylshikimate => 5-O-Caffeoylshikimic acid. 4-Coumaroylshikimate + [Reduced NADPH---hemoprotein reductase] + Oxygen <=> 5-O-Caffeoylshikimic acid + [Oxidized NADPH---hemoprotein reductase] + H2O (R06582, EC 1.14.14.96). Catalysed by 5-O-(4-coumaroyl)-D-quinate 3'-monooxygenase: 101771055.
- 5-O-Caffeoylshikimic acid => Caffeoyl-CoA. 5-O-Caffeoylshikimic acid + CoA <=> Caffeoyl-CoA + Shikimate (R07433, EC 2.3.1.133). Catalysed by shikimate O-hydroxycinnamoyltransferase: 101772973, 101777158, 101777570, 101778785, 101760763, 101761166, 101753438, 101755357, 101766579, 101772566, 101778570.
- Caffeoyl-CoA => Feruloyl-CoA. S-Adenosyl-L-methionine + Caffeoyl-CoA <=> S-Adenosyl-L-homocysteine + Feruloyl-CoA (R01942, EC 2.1.1.104). Catalysed by caffeoyl-CoA O-methyltransferase: 101780609.
- p-Coumaroyl-CoA => p-Coumaroyl quinic acid. p-Coumaroyl-CoA + Quinate <=> CoA + p-Coumaroyl quinic acid (R07432, EC 2.3.1.133). Catalysed by shikimate O-hydroxycinnamoyltransferase: 101772973, 101777158, 101777570, 101778785, 101760763, 101761166, 101753438, 101755357, 101766579, 101772566, 101778570.
- p-Coumaroyl quinic acid => Chlorogenate. p-Coumaroyl quinic acid + [Reduced NADPH---hemoprotein reductase] + Oxygen <=> Chlorogenate + [Oxidized NADPH---hemoprotein reductase] + H2O (R04342, EC 1.14.14.96). Catalysed by 5-O-(4-coumaroyl)-D-quinate 3'-monooxygenase: 101771055.
- Chlorogenate => Caffeoyl-CoA. Caffeoyl-CoA + Quinate <=> CoA + Chlorogenate (R01945, EC 2.3.1.133). Catalysed by shikimate O-hydroxycinnamoyltransferase: 101772973, 101777158, 101777570, 101778785, 101760763, 101761166, 101753438, 101755357, 101766579, 101772566, 101778570.
- p-Coumaroyl-CoA => Bisdemethoxycurcumin. 2 p-Coumaroyl-CoA + Malonyl-CoA + H2O <=> 3 CoA + Bisdemethoxycurcumin + 2 CO2 (R10233, EC 2.3.1.211). Catalysed by bisdemethoxycurcumin synthase: 101760477, 101755242, 101759479, 101759670, 101777759, 101758341, 101759154, 101754841, 101759838, 101777243, 101764244, 101776434.
